One subsystem of EMBL GEMs Nitrospina gracilis 3 211, a genome-scale metabolic model of Nitrospina gracilis 3 211: 6 reactions and 9 genes.
The model file names no subsystems; reactions are grouped by the subsystem or pathway that their identifiers have in BiGG, VMH, KEGG or MetaCyc, so a group may be only a fragment of its pathway.

- L-Alanine ⇌ D-Alanine in the cytosol. Alanine racemase (EC 5.1.1.1), encoded by WP_042251171.1.
- L-Asparagine + H2O → L-Aspartate + Ammonium in the cytosol. L-asparaginase (EC 3.5.1.38), encoded by WP_005006390.1.
- L-Aspartate + ATP + L-Glutamine + H2O → AMP + L-Asparagine + L-Glutamate + H+ + Diphosphate in the cytosol. Asparagine synthase (glutamine-hydrolysing) (EC 6.3.5.4), encoded by WP_005006613.1 or WP_005007854.1.
- 2-Oxoglutarate + L-Aspartate ⇌ L-Glutamate + Oxaloacetate in the cytosol. Aspartate transaminase (EC 2.6.1.1), encoded by WP_005006795.1 or WP_005009788.1 or WP_005011824.1.
- L-Alanine + Oxaloacetate ⇌ L-Aspartate + Pyruvate in the cytosol. E L-alanine-alpha-keto acid aminotransferase (EC 2.6.1.12), encoded by WP_005008640.1.
- L-Aspartate + H2O + O2 → Hydrogen peroxide + Ammonium + Oxaloacetate in the cytosol. L-aspartate oxidase (EC 1.4.3.2), encoded by WP_042252210.1.

Genes: WP_042251171.1, WP_005006390.1, WP_005006613.1, WP_005007854.1, WP_042252210.1, WP_005006795.1, WP_005009788.1, WP_005011824.1, WP_005008640.1

Subsystem: Alanine and Aspartate Metabolism